Phospholipid metabolism in Temnothorax curvispinosus

Class: Lipid metabolism. Proteins placed by automatic annotation (unreviewed entries).

Other members. Genes: LOC112459389 (A0A6J1QBZ1), LOC112467787 (A0A6J1RBK0)
